Carbapenem biosynthesis - Burkholderia seminalis
KEGG pathway bsem00332
Organism: Burkholderia seminalis (Prokaryotes > Bacteria > Betaproteobacteria > Burkholderia)
The steps and any description are KEGG's general ones. This genome's genes are matched to them by orthology.
Class: Metabolism > Biosynthesis of other secondary metabolites

Carbapenems are broad-spectrum beta-lactam antibiotics, which are often considered as the antibiotics of last resort. A naturally occurring carbapenem, thienamycin, was first discovered in Streptomyces cattleya. This diagram shows how a simple carbapenem, carbapenem-3-carboxylate, is synthesized from malonyl-CoA and pyrroline-5-carboxylate. For structurally complex carbapenems, such as thienamycin, olivanic acid, epi-thienamycin and carbapenems of the OA-6129 group, uncertainty remains about the mechanism and timing for the inversion of the C-5 carbapenam bridgehead, the desaturation of the C-2/C-3 bond and the attachment of the C-2 and C-6 side chains.

Reactions
* L-Glutamate => L-Glutamyl 5-phosphate. ATP + L-Glutamate <=> ADP + L-Glutamyl 5-phosphate (R00239, EC 2.7.2.11). Catalysed by glutamate 5-kinase: WJ12_02555.
* L-Glutamyl 5-phosphate => L-Glutamate 5-semialdehyde. L-Glutamate 5-semialdehyde + Orthophosphate + NADP+ <=> L-Glutamyl 5-phosphate + NADPH + H+ (R03313, EC 1.2.1.41). Catalysed by glutamate-5-semialdehyde dehydrogenase: WJ12_02905.
